4-aminobutanoate degradation I

Organism: Boechera stricta
Source: BstrictaCyc enzyme list, placed on PMN pathways by enzyme name (computationally predicted pathway/genome database)

Reactions in order:
1. 4-aminobutanoate + 2-oxoglutarate => succinate semialdehyde + L-glutamate (EC 2.6.1.19; GABATRANSAM-RXN)
   enzyme: 4-aminobutyrate aminotransferase, encoded by Bostr.19424s0440
2. succinate semialdehyde + H2O + NAD+ => succinate + NADH + 2 H+ (EC 1.2.1.24; SUCCINATE-SEMIALDEHYDE-DEHYDROGENASE-RXN)
   enzyme: succinate semialdehyde dehydrogenase (NAD+), encoded by Bostr.20129s0379

Genes (2): Bostr.19424s0440, Bostr.20129s0379

Identifier: PWY-6535
Synonyms: γ-amino-butyrate shunt; GABA degradation; 4-aminobutyrate degradation I; 4-aminobutanoic acid degradation I
Pathway class: 4-Aminobutanoate Degradation
Part of: GABA shunt II
Linked pathways: 4-aminobutanoate -> putrescine degradation I -> putrescine degradation II; succinate -> TCA cycle I (prokaryotic)
Evidence in the reference record: experimental

Summary (from the reference record of this pathway):
General Background 4-aminobutanoate (GABA) is the major inhibitory neurotransmitter in the mammalian brain. Recent findings suggest that GABA has a role as a signal molecule in plants as well [PMID 15003233]. In animals and plants GABA is produced by the cytosolic enzyme glutamate decarboxylase. The most common path for GABA degradation involves transamination to succinate semialdehyde, followed by oxidation to succinate. Diiferent variants of both enzymes are known. The amino-group acceptor for the transamination can be either 2-oxoglutarate (e.g. in mammalian brain [PMID 13044808]) or pyruvate (e.g. in the plant Arabidopsis thaliana ler ). Different variants of the second enzyme, succinate semialdehyde dehydrogenase, were shown to possess different cofactor requirement, for either NAD+, NADP+, or NAD(P)+. The action of glutamate decarboxylase, γ-aminobutyrate aminotransferase and succinate semialdehyde dehydrogenase, combined, defines a short pathway known as the "GABA shunt", since it can channel glutamate into the TCA cycle I (prokaryotic), bypassing two steps of that cycle. While there is no evidence for a special role for GABA in bacteria, the capabillity to degrade it exists in many strains. GABA is present in the environment as a product of plant and animal tissue decay, and many bacteria can synthesize GABA as an intermediate in the degradation of putrescine (see putrescine degradation). The first indication for a bacterial pathway for GABA degradation was found in Pseudomonas fluorescens [PMID 13654294, 13654295]. While some organisms, like Pseudomonas fluorescens, can grow on GABA as the sole carbon and nitrogen source, others, such as Bacillus subtilis, can grow on it only as a nitrogen source [PMID 8951816, 12123465]. About This Pathway This variant of the pathway includes a 2-oxoglutarate-dependent 4-aminobutyrate transaminase and an NAD+-dependent dehydrogenase. This combination of enzymes has been documented in bacteria and animals and in some plants. The transaminase found in animals and bacteria utilizes 2-oxoglutarate (e.g. in mammalian brain [PMID 13044808]). While this form of enzyme appears to be a minor form in plants, studies of ripening tomatoes have shown that in this plant 2-oxoglutarate-dependent activity is significantly higher (4200 times) than pyruvate-dependent activity [PMID 18713763]. Regarding the hydrogenase, NAD-specific variant have been studied from many bacteria, fungi, plants and animals [PMID 6995433, 18713763, 3190233].
